Riboflavin biosynthesis in Fonticella tunisiensis

Class: Cofactor biosynthesis. Proteins placed by automatic annotation (unreviewed entries).

Sub-pathway: 2-hydroxy-3-oxobutyl phosphate from D-ribulose 5-phosphate
Step 1 of 1: 3,4-dihydroxy-2-butanone-4-phosphate synthase (EC 4.1.99.12); GTP cyclohydrolase II (EC 3.5.4.25). Genes: ribBA (EDD71_10775, A0A4R7KQB5)
  D-ribulose 5-phosphate = (2S)-2-hydroxy-3-oxobutyl phosphate + formate + H(+) [RHEA:18457]
  GTP + 4 H2O = 2,5-diamino-6-hydroxy-4-(5-phosphoribosylamino)-pyrimidine + formate + 2 phosphate + 3 H(+) [RHEA:23704]

Sub-pathway: 5-amino-6-(D-ribitylamino)uracil from GTP
Step 2 of 4: diaminohydroxyphosphoribosylaminopyrimidine deaminase (EC 3.5.4.26); 5-amino-6-(5-phosphoribosylamino)uracil reductase (EC 1.1.1.193). Genes: EDD71_10777 (A0A4R7KTC0)
  2,5-diamino-6-hydroxy-4-(5-phosphoribosylamino)-pyrimidine + H2O + H(+) = 5-amino-6-(5-phospho-D-ribosylamino)uracil + NH4(+) [RHEA:21868]
  5-amino-6-(5-phospho-D-ribitylamino)uracil + NADP(+) = 5-amino-6-(5-phospho-D-ribosylamino)uracil + NADPH + H(+) [RHEA:17845]

Sub-pathway: riboflavin from 2-hydroxy-3-oxobutyl phosphate and 5-amino-6-(D-ribitylamino)uracil
Step 1 of 2: 6,7-dimethyl-8-ribityllumazine synthase (EC 2.5.1.78). Genes: ribH (EDD71_10774, A0A4R7KQC5)
  (2S)-2-hydroxy-3-oxobutyl phosphate + 5-amino-6-(D-ribitylamino)uracil = 6,7-dimethyl-8-(1-D-ribityl)lumazine + phosphate + 2 H2O + H(+) [RHEA:26152]
